L-cysteine biosynthesis in Algoriphagus machipongonensis

Class: Amino-acid biosynthesis. Proteins placed by automatic annotation (unreviewed entries).

Sub-pathway: L-cysteine from L-serine
Step 2 of 2: cysteine synthase (EC 2.5.1.47). Genes: ALPR1_19448 (A3HXC1)
  O-acetyl-L-serine + hydrogen sulfide = L-cysteine + acetate [RHEA:14829]

Not placed at a step:
Other members. Genes: ALPR1_19453 (A3HXC2)
